Organism: Acer truncatum
Source: MapMan bin assignment (PLAZA 5.0)

Genes assigned to this bin (1):
- Atru.chr10.1913

MapMan bin: Lipid metabolism > sphingolipid biosynthesis > delta-4 sphingolipid desaturase (DSD)
Identifier: 5.4.5
Parent bin: Lipid metabolism > sphingolipid biosynthesis
